Organism: Halococcus hamelinensis 100A6. Proteins placed by automatic annotation (unreviewed entries).

Sub-pathway: heme O from protoheme
Step 1 of 1: heme o synthase (EC 2.5.1.141). Genes: ctaB (C447_07363, M0LZZ5)
  heme b + (2E,6E)-farnesyl diphosphate + H2O = Fe(II)-heme o + diphosphate [RHEA:28070]

Pathway: heme O biosynthesis (porphyrin-containing compound metabolism) in Halococcus hamelinensis 100A6.
